Organism: Hordeum vulgare
Source: MapMan bin assignment (PLAZA 5.0)

Genes assigned to this bin (5):
Horvu_MOREX_1H01G330100, Horvu_MOREX_4H01G490200, Horvu_MOREX_6H01G273400, Horvu_MOREX_6H01G610400, Horvu_MOREX_7H01G733100

MapMan bin: Solute transport > carrier-mediated transport > MFS superfamily > SP family > monosaccharide transporter (AZT)
Identifier: 24.2.2.1.4
Parent bin: Solute transport > carrier-mediated transport > MFS superfamily > SP family
